Thiamine metabolism - Halobacillus litoralis
KEGG pathway hli00730
Organism: Halobacillus litoralis (Prokaryotes > Bacteria > Bacilli > Halobacillus)
Genes are placed on KEGG's reference pathway by orthology. The organism may not use every step.
Class: Metabolism > Metabolism of cofactors and vitamins

Thiamine salvage pathway, HMP/HET => TMP (module M00899, complete in this genome)
1) 5-(2-Hydroxyethyl)-4-methylthiazole => 4-Methyl-5-(2-phosphooxyethyl)thiazole. ATP + 5-(2-Hydroxyethyl)-4-methylthiazole <=> ADP + 4-Methyl-5-(2-phosphooxyethyl)thiazole (R04448, EC 2.7.1.50). Catalysed by hydroxyethylthiazole kinase: HLI_13320.
2) New starting compound: 4-Amino-5-hydroxymethyl-2-methylpyrimidine => 4-Amino-2-methyl-5-(phosphooxymethyl)pyrimidine. ATP + 4-Amino-5-hydroxymethyl-2-methylpyrimidine <=> ADP + 4-Amino-2-methyl-5-(phosphooxymethyl)pyrimidine (R03471, EC 2.7.1.49). Catalysed by hydroxymethylpyrimidine/phosphomethylpyrimidine kinase: thiD (HLI_13315).
3) 4-Amino-2-methyl-5-(phosphooxymethyl)pyrimidine => 4-Amino-5-hydroxymethyl-2-methylpyrimidine diphosphate. ATP + 4-Amino-2-methyl-5-(phosphooxymethyl)pyrimidine <=> ADP + 4-Amino-5-hydroxymethyl-2-methylpyrimidine diphosphate (R04509, EC 2.7.4.7). Catalysed by hydroxymethylpyrimidine/phosphomethylpyrimidine kinase: thiD.
4) 4-Amino-5-hydroxymethyl-2-methylpyrimidine diphosphate + 4-Methyl-5-(2-phosphooxyethyl)thiazole => Thiamin monophosphate. 4-Amino-5-hydroxymethyl-2-methylpyrimidine diphosphate + 4-Methyl-5-(2-phosphooxyethyl)thiazole <=> Diphosphate + Thiamin monophosphate (R03223, EC 2.5.1.3). Catalysed by thiamine-phosphate pyrophosphorylase: HLI_13325.

Thiamine biosynthesis, prokaryotes, AIR (+ DXP/glycine) => TMP/TPP (module M00895, partly present)
1) Sulfur-carrier protein => Adenylyl-[sulfur-carrier protein]. Reaction R07459. No gene is listed for this step.
2) Adenylyl-[sulfur-carrier protein] => Thiocarboxy-[sulfur-carrier protein]. [Enzyme]-S-sulfanylcysteine + Adenylyl-[sulfur-carrier protein] + Reduced acceptor <=> AMP + Thiocarboxy-[sulfur-carrier protein] + [Enzyme]-cysteine + Acceptor (R07461, EC 2.8.1.4). Catalysed by tRNA uracil 4-sulfurtransferase: HLI_17815.
3) New starting compound: Glycine => Iminoglycine. Glycine + Oxygen <=> Iminoglycine + Hydrogen peroxide (R07463, EC 1.4.3.19). Catalysed by glycine oxidase: thiO (HLI_03125).
4) 1-Deoxy-D-xylulose 5-phosphate + Iminoglycine + Thiocarboxy-[sulfur-carrier protein] => 2-[(2R,5Z)-2-Carboxy-4-methylthiazol-5(2H)-ylidene]ethyl phosphate. 1-Deoxy-D-xylulose 5-phosphate + Iminoglycine + Thiocarboxy-[sulfur-carrier protein] <=> 2-[(2R,5Z)-2-Carboxy-4-methylthiazol-5(2H)-ylidene]ethyl phosphate + Sulfur-carrier protein + 2 H2O (R10247, EC 2.8.1.10). Catalysed by thiazole synthase: HLI_03115.
5) 2-[(2R,5Z)-2-Carboxy-4-methylthiazol-5(2H)-ylidene]ethyl phosphate <=> 2-(2-Carboxy-4-methylthiazol-5-yl)ethyl phosphate (R09977, EC 5.3.99.10). Catalysed by thiazole tautomerase (transcriptional regulator TenI): HLI_03130.
6) New starting compound: Aminoimidazole ribotide => 4-Amino-2-methyl-5-(phosphooxymethyl)pyrimidine. Reaction R03472. No gene is listed for this step.
7) 4-Amino-2-methyl-5-(phosphooxymethyl)pyrimidine => 4-Amino-5-hydroxymethyl-2-methylpyrimidine diphosphate. Reaction R04509 (thiD), as in step 3 of module M00899.
8) 4-Amino-5-hydroxymethyl-2-methylpyrimidine diphosphate + 2-(2-Carboxy-4-methylthiazol-5-yl)ethyl phosphate => Thiamin monophosphate. 4-Amino-5-hydroxymethyl-2-methylpyrimidine diphosphate + 2-(2-Carboxy-4-methylthiazol-5-yl)ethyl phosphate <=> Thiamin monophosphate + Diphosphate + CO2 (R10712, EC 2.5.1.3). Catalysed by thiamine-phosphate pyrophosphorylase: HLI_13325.
9) Thiamin monophosphate => Thiamin diphosphate. ATP + Thiamin monophosphate <=> ADP + Thiamin diphosphate (R00617, EC 2.7.4.16). Catalysed by thiamine-monophosphate kinase: thiL (HLI_09405).

Further reactions
* Thiamin monophosphate => Thiamine. Thiamin monophosphate + H2O <=> Thiamine + Orthophosphate (R02135, EC 3.1.3.100). Catalysed by ribosome biogenesis GTPase / thiamine phosphate phosphatase: rsgA (HLI_01975), rsgA (HLI_03055).
* Thiamine => Thiamin diphosphate. ATP + Thiamine <=> AMP + Thiamin diphosphate (R00619, EC 2.7.6.2). Catalysed by thiamine pyrophosphokinase: HLI_01965.
* Thiamin diphosphate => Thiamin monophosphate. Thiamin diphosphate + H2O <=> Thiamin monophosphate + Orthophosphate (R00615, EC 3.6.1.-). Catalysed by ribosome biogenesis GTPase / thiamine phosphate phosphatase: rsgA.
* Thiamin diphosphate => Thiamin triphosphate. Thiamin diphosphate + ADP <=> Thiamin triphosphate + AMP (R11319, EC 2.7.4.3). Catalysed by adenylate kinase: HLI_10785.
* Thiamine => 4-Amino-5-hydroxymethyl-2-methylpyrimidine + 5-(2-Hydroxyethyl)-4-methylthiazole. Thiamine + H2O <=> 4-Amino-5-hydroxymethyl-2-methylpyrimidine + 5-(2-Hydroxyethyl)-4-methylthiazole + H+ (R02133, EC 3.5.99.2). Catalysed by thiaminase (transcriptional activator TenA): tenA (HLI_13310).
* 4-Amino-5-aminomethyl-2-methylpyrimidine => 4-Amino-5-hydroxymethyl-2-methylpyrimidine. 4-Amino-5-aminomethyl-2-methylpyrimidine + H2O <=> 4-Amino-5-hydroxymethyl-2-methylpyrimidine + Ammonia (R09993, EC 3.5.99.2). Catalysed by thiaminase (transcriptional activator TenA): tenA.
* D-Glyceraldehyde 3-phosphate + Pyruvate => 1-Deoxy-D-xylulose 5-phosphate. Pyruvate + D-Glyceraldehyde 3-phosphate <=> 1-Deoxy-D-xylulose 5-phosphate + CO2 (R05636, EC 2.2.1.7). Catalysed by 1-deoxy-D-xylulose-5-phosphate synthase: HLI_19490.
* [Enzyme]-cysteine + L-Cysteine => [Enzyme]-S-sulfanylcysteine. [Enzyme]-cysteine + L-Cysteine <=> [Enzyme]-S-sulfanylcysteine + L-Alanine (R07460, EC 2.8.1.7). Catalysed by cysteine desulfurase: HLI_10145, HLI_17810, HLI_18705.

Modules complete in this genome
* Thiamine salvage pathway, HMP/HET => TMP (M00899)
